Wybutosine-tRNA(Phe) biosynthesis in Trypanosoma cruzi marinkellei

Class: tRNA modification. Proteins placed by automatic annotation (unreviewed entries).

Member: tRNA 4-demethylwyosine synthase (AdoMet-dependent) (EC 4.1.3.44). Genes: MOQ_000752 (K2PDL3)
  N(1)-methylguanosine(37) in tRNA(Phe) + pyruvate + S-adenosyl-L-methionine = 4-demethylwyosine(37) in tRNA(Phe) + 5'-deoxyadenosine + L-methionine + CO2 + H2O [RHEA:36347]
Member: tRNA(Phe) {7-[3-amino-3-(methoxycarbonyl)propyl]wyosine(37)-N}-methoxycarbonyltransferase (EC 2.3.1.231); tRNA(Phe) [7-(3-amino-3-carboxypropyl)wyosine(37)-O]-methyltransferase (EC 2.1.1.290). Genes: MOQ_004479 (K2NRT2)
  7-[(3S)-(3-amino-3-methoxycarbonyl)propyl]wyosine(37) in tRNA(Phe) + S-adenosyl-L-methionine + CO2 = wybutosine(37) in tRNA(Phe) + S-adenosyl-L-homocysteine + 2 H(+) [RHEA:37119]
  7-[(3S)-3-amino-3-carboxypropyl]wyosine(37) in tRNA(Phe) + S-adenosyl-L-methionine = 7-[(3S)-(3-amino-3-methoxycarbonyl)propyl]wyosine(37) in tRNA(Phe) + S-adenosyl-L-homocysteine [RHEA:36903]
